A KEGG organism pathway
Organism: Thermus thermophilus HB27 (Prokaryotes > Bacteria > Deinococcota > Thermus)
Derived from the reference map by orthology, which does not show that the pathway is active here.

Reactions:
* L-Selenocysteine => L-Alanine + Hydrogen selenide. L-Selenocysteine + Reduced acceptor <=> Hydrogen selenide + L-Alanine + Acceptor (R03599, EC 4.4.1.16). Catalysed by cysteine desulfurase / selenocysteine lyase: TT_C1373.
* Selenate => Adenylyl selenate. ATP + Selenate <=> Diphosphate + Adenylyl selenate (R04929, EC 2.7.7.4). Catalysed by sulfate adenylyltransferase: TT_C0307.
* L-Selenocystathionine => Selenohomocysteine. L-Selenocystathionine + H2O <=> Selenohomocysteine + Ammonia + Pyruvate (R04941, EC 4.4.1.13). Catalysed by cysteine-S-conjugate beta-lyase: TT_C1256.
* Selenohomocysteine => L-Selenomethionine. Selenohomocysteine + 5-Methyltetrahydropteroyltri-L-glutamate <=> L-Selenomethionine + Tetrahydropteroyltri-L-glutamate (R09365, EC 2.1.1.13). Catalysed by 5-methyltetrahydrofolate--homocysteine methyltransferase: TT_C0253.
* L-Selenomethionine => Selenomethionyl-tRNA(Met). ATP + L-Selenomethionine + tRNA(Met) <=> AMP + Diphosphate + Selenomethionyl-tRNA(Met) (R04773, EC 6.1.1.10). Catalysed by methionyl-tRNA synthetase: TT_C0931.
* Selenite => Hydrogen selenide. Hydrogen selenide + 3 NADP+ + 3 H2O <=> Selenite + 3 NADPH + 5 H+ (R03596, EC 1.8.1.9). Catalysed by thioredoxin reductase (NADPH): TT_C1555.
* Methylselenic acid => Methaneselenol. 2 NADPH + 2 H+ + Methylselenic acid <=> 2 NADP+ + 2 H2O + Methaneselenol (R09372, EC 1.8.1.9). Catalysed by thioredoxin reductase (NADPH): TT_C1555.

This pathway is Selenocompound metabolism - Thermus thermophilus HB27.
KEGG pathway tth00450
Class: Metabolism > Metabolism of other amino acids
